EMBL GEMs Idiomarina salinarum ISL 52: Amino acids and related molecules
Organism: Idiomarina salinarum ISL 52
7 reactions and 4 genes.
The model file names no subsystems; reactions are grouped by the subsystem or pathway that their identifiers have in BiGG, VMH, KEGG or MetaCyc, so a group may be only a fragment of its pathway.

reaction | equation | compartment | EC | gene rule | PMID
Dihydroxy acid dehydratase  2 3 dihydroxy 3 methylpentanoate | (R)-2,3-Dihydroxy-3-methylpentanoate → H2O + R 2 Oxo 3 methylpentanoate | cytosol | - | - | -
Isoleucine dehydrogenase | H2O + L-Isoleucine + NAD+ ⇌ H+ + NADH + Ammonium + R 2 Oxo 3 methylpentanoate | cytosol | 1.4.1.20, 1.4.1.9 | WP_034774314.1 | -
Histidinol phosphate transaminase | L-Glutamate + 3-(Imidazol-4-yl)-2-oxopropyl phosphate → 2-Oxoglutarate + H+ + L-Histidinol phosphate | cytosol | 2.6.1.9 | WP_034774548.1 | -
Ornithine carbamoyltransferase | Carbamoyl phosphate + L Ornithine ⇌ L-Citrulline + H+ + Phosphate | cytosol | 2.1.3.3 | WP_034776055.1 | -
O succinylhomoserine lyase  methanethiol | O-Succinyl-L-homoserine + Methanethiol → H+ + L-Methionine + Succinate | cytosol | 4.2.99.9 | - | -
L methionine S oxide reductase  H2O2 | Hydrogen peroxide + L-Methionine → H2O + L Methionine S oxide | cytosol | - | WP_051986058.1 | -
L methionine S oxide reductase  trdrd | Reduced thioredoxin + L Methionine S oxide → H2O + L-Methionine + Oxidized thioredoxin | cytosol | 1.8.4.13, 1.8.4.14 | WP_051986058.1 | -